Cellular respiration > oxidative phosphorylation > NADH dehydrogenase complex > assembly > assembly factor *(NDUFAF5)
Solanum tuberosum, MapMan bin assignment (Mercator4 v7, UniTato)

Identifier: 2.4.1.5.6
Parent bin: Cellular respiration > oxidative phosphorylation > NADH dehydrogenase complex > assembly

Genes assigned to this bin (1):
- Soltu.DM.10G006100
